A KEGG organism pathway
Organism: Lolium perenne (perennial ryegrass) (Eukaryotes > Plants > Monocots > Grass family)
Derived from the reference map by orthology, which does not show that the pathway is active here.

Reaction sequence 1 (genes listed for only part of it):
1. Campesterol => 22alpha-Hydroxy-campesterol. Campesterol + Oxygen + [Reduced NADPH---hemoprotein reductase] <=> 22alpha-Hydroxy-campesterol + [Oxidized NADPH---hemoprotein reductase] + H2O (R07445, EC 1.14.14.178). Catalysed by steroid 22S-hydroxylase: 127296297; steroid 22S-hydroxylase: 127335210.
2. 22alpha-Hydroxy-campesterol => (22S)-22-Hydroxycampest-4-en-3-one. 22alpha-Hydroxy-campesterol + [Reduced NADPH---hemoprotein reductase] + Oxygen <=> (22S)-22-Hydroxycampest-4-en-3-one + [Oxidized NADPH---hemoprotein reductase] + 2 H2O (R07446, EC 1.14.19.79). Catalysed by 3beta,22alpha-dihydroxysteroid 3-dehydrogenase: 127302648.
3. (22S)-22-Hydroxycampest-4-en-3-one => 22alpha-Hydroxy-5alpha-campestan-3-one. (22S)-22-Hydroxycampest-4-en-3-one + NADPH + H+ <=> 22alpha-Hydroxy-5alpha-campestan-3-one + NADP+ (R07447, EC 1.3.1.22). Catalysed by steroid 5-alpha-reductase: 127344432, 127344763.
4. 22alpha-Hydroxy-5alpha-campestan-3-one => 3-Dehydro-6-deoxoteasterone. Reaction R07791. No gene is listed for this step.
5. 3-Dehydro-6-deoxoteasterone <=> 6-Deoxotyphasterol. Reaction R07473. No gene is listed for this step.
6. 6-Deoxotyphasterol => 6-Deoxocastasterone. 6-Deoxotyphasterol + NADPH + H+ + Oxygen <=> 6-Deoxocastasterone + NADP+ + H2O (R07474, EC 1.14.-.-). Catalysed by typhasterol/6-deoxotyphasterol 2alpha-hydroxylase: 127298544, 127301408, 127301410, 127301411, 127306256, 127311275, 127317744, 127342927.
7. 6-Deoxocastasterone => 6alpha-Hydroxycastasterone. 6-Deoxocastasterone + Oxygen + [Reduced NADPH---hemoprotein reductase] <=> 6alpha-Hydroxycastasterone + H2O + [Oxidized NADPH---hemoprotein reductase] (R07450, EC 1.14.14.179). Catalysed by brassinosteroid 6-oxygenase: 127333421.
8. 6alpha-Hydroxycastasterone => Castasterone. 6alpha-Hydroxycastasterone + Oxygen + [Reduced NADPH---hemoprotein reductase] <=> Castasterone + 2 H2O + [Oxidized NADPH---hemoprotein reductase] (R07451, EC 1.14.14.179). Catalysed by brassinosteroid 6-oxygenase: 127333421.

Further reactions:
- Campest-4-en-3-one => 5alpha-Campestan-3-one. Campest-4-en-3-one + NADPH + H+ <=> 5alpha-Campestan-3-one + NADP+ (R07429, EC 1.3.1.22). Catalysed by steroid 5-alpha-reductase: 127344432, 127344763.
- 5alpha-Campestan-3-one => 22alpha-Hydroxy-5alpha-campestan-3-one. 5alpha-Campestan-3-one + Oxygen + [Reduced NADPH---hemoprotein reductase] <=> 22alpha-Hydroxy-5alpha-campestan-3-one + [Oxidized NADPH---hemoprotein reductase] + H2O (R07453, EC 1.14.14.178). Catalysed by steroid 22S-hydroxylase: 127296297; steroid 22S-hydroxylase: 127335210.
- 6-Deoxoteasterone <=> 3-Dehydro-6-deoxoteasterone (R07449, EC 1.14.-.-). Catalysed by steroid 3-oxidase: 127295793, 127341463.
- 3-Dehydro-6-deoxoteasterone => 3-Dehydroteasterone. 3-Dehydro-6-deoxoteasterone + 2 Oxygen + 2 [Reduced NADPH---hemoprotein reductase] <=> 3-Dehydroteasterone + 3 H2O + 2 [Oxidized NADPH---hemoprotein reductase] (R07457, EC 1.14.14.179). Catalysed by brassinosteroid 6-oxygenase: 127333421.
- Typhasterol => Castasterone. Typhasterol + NADPH + H+ + Oxygen <=> Castasterone + NADP+ + H2O (R07470, EC 1.14.-.-). Catalysed by typhasterol/6-deoxotyphasterol 2alpha-hydroxylase: 127298544, 127301408, 127301410, 127301411, 127306256, 127311275, 127317744, 127342927.
- Brassinolide <=> 26-Hydroxybrassinolide (R09762, EC 1.14.-.-). Catalysed by PHYB activation tagged suppressor 1: 127307668, 127313491, 127331855, 127341152.
- Castasterone <=> 26-Hydroxycastasterone (R09761, EC 1.14.-.-). Catalysed by PHYB activation tagged suppressor 1: 127307668, 127313491, 127331855, 127341152.
- 6-Deoxoteasterone => Teasterone. 6-Deoxoteasterone + 2 Oxygen + 2 [Reduced NADPH---hemoprotein reductase] <=> Teasterone + 3 H2O + 2 [Oxidized NADPH---hemoprotein reductase] (R07455, EC 1.14.14.179). Catalysed by brassinosteroid 6-oxygenase: 127333421.
- Teasterone <=> 3-Dehydroteasterone (R07444, EC 1.14.-.-). Catalysed by steroid 3-oxidase: 127295793, 127341463.
- 6-Deoxoteasterone <=> 3-Dehydro-6-deoxoteasterone. 6-Deoxoteasterone + [Reduced NADPH---hemoprotein reductase] + Oxygen <=> 3-Dehydro-6-deoxoteasterone + [Oxidized NADPH---hemoprotein reductase] + 2 H2O (R12965, EC 1.14.19.79). Catalysed by 3beta,22alpha-dihydroxysteroid 3-dehydrogenase: 127302648.
- 6-Deoxotyphasterol => Typhasterol. 6-Deoxotyphasterol + 2 Oxygen + 2 [Reduced NADPH---hemoprotein reductase] <=> Typhasterol + 3 H2O + 2 [Oxidized NADPH---hemoprotein reductase] (R07458, EC 1.14.14.179). Catalysed by brassinosteroid 6-oxygenase: 127333421.
- Campestanol => 6-Deoxocathasterone. Campestanol + Oxygen + [Reduced NADPH---hemoprotein reductase] <=> 6-Deoxocathasterone + [Oxidized NADPH---hemoprotein reductase] + H2O (R07454, EC 1.14.14.178). Catalysed by steroid 22S-hydroxylase: 127296297; steroid 22S-hydroxylase: 127335210.
- 6-Oxocampestanol => Cathasterone. 6-Oxocampestanol + Oxygen + NADPH <=> Cathasterone + NADP+ + H2O (R07430, EC 1.14.13.-). Catalysed by steroid 22S-hydroxylase: 127296297.
- Campest-4-en-3-one => (22S)-22-Hydroxycampest-4-en-3-one. Campest-4-en-3-one + Oxygen + [Reduced NADPH---hemoprotein reductase] <=> (22S)-22-Hydroxycampest-4-en-3-one + [Oxidized NADPH---hemoprotein reductase] + H2O (R07452, EC 1.14.14.178). Catalysed by steroid 22S-hydroxylase: 127296297; steroid 22S-hydroxylase: 127335210.

The pathway described above: Brassinosteroid biosynthesis - Lolium perenne (perennial ryegrass)
KEGG pathway lper00905
Class: Metabolism > Metabolism of terpenoids and polyketides
